A KEGG organism pathway
Organism: Candidatus Uzinura diaspidicola (Prokaryotes > Bacteria > Bacteroidota > Uzinura)
The steps and any description are KEGG's general ones. This genome's genes are matched to them by orthology.

## Genes
* mutS (ASNER_211): putative DNA mismatch repair protein MutS [K03555]
* mutL (ASNER_265): DNA mismatch repair protein MutL [K03572]
* dnaE (ASNER_229): bifunctional DNA polymerase III subunit alpha [K02337; EC 2.7.7.7]

Name of this pathway: Mismatch repair - Candidatus Uzinura diaspidicola
KEGG pathway udi03430
Class: Genetic Information Processing > Replication and repair
